DNA strand Elongation

Organism: Triticum urartu
Source: Plant Reactome R-TUR-9675823; GO: DNA strand elongation involved in DNA replication (GO:0006271)

Inferred computationally, by protein orthology, from the curated rice pathway; names of forms and residue numbers follow that pathway's proteins.

Part of: Synthesis of DNA
Child pathways:
- Lagging strand synthesis
- Leading strand synthesis

Members (sub-pathways included) (16): EMB1968, EMB2813, LOC125510910, LOC125514761, LOC125521713, LOC125533962, LOC125538975, LOC125550363, LOC125550847, POLA2, POLD3, POLD4, RFC2, TuG1812G0100000441.01, TuG1812G0100001027.01, TuG1812G0700004154.01